Pathway: Polyketide sugar unit biosynthesis - Morganella morganii
KEGG pathway mmk00523
Organism: Morganella morganii (Prokaryotes > Bacteria > Enterobacteria > Morganella)
The steps and any description are KEGG's general ones. This genome's genes are matched to them by orthology.
Class: Metabolism > Metabolism of terpenoids and polyketides

## dTDP-L-Rha biosynthesis, Glc-1P => dTDP-L-Rha (module M00793, partly present)
1. D-Glucose 1-phosphate => dTDP-glucose. dTTP + D-Glucose 1-phosphate <=> Diphosphate + dTDP-glucose (R02328, EC 2.7.7.24). Catalysed by glucose-1-phosphate thymidylyltransferase: MU9_250.
2. dTDP-glucose => dTDP-4-oxo-6-deoxy-D-glucose. dTDP-glucose <=> dTDP-4-oxo-6-deoxy-D-glucose + H2O (R06513, EC 4.2.1.46). Catalysed by dTDP-glucose 4,6-dehydratase: MU9_251.
3. dTDP-4-oxo-6-deoxy-D-glucose => dTDP-4-dehydro-beta-L-rhamnose. Reaction R06514. No gene is listed for this step.
4. dTDP-4-dehydro-beta-L-rhamnose => dTDP-L-rhamnose. Reaction R02777. No gene is listed for this step.
